Tetrahydrofolate interconversion in Dorcoceras hygrometricum

Class: One-carbon metabolism. Proteins placed by automatic annotation (unreviewed entries).

Member: glycine hydroxymethyltransferase (EC 2.1.2.1). Genes: F511_45737 (A0A2Z7A2Q0), F511_05350 (A0A2Z7AMV6), F511_25859 (A0A2Z7B121), F511_36680 (A0A2Z7B8R4), F511_16447 (A0A2Z7BUF1), F511_16015 (A0A2Z7CNK7)
  (6R)-5,10-methylene-5,6,7,8-tetrahydrofolate + glycine + H2O = (6S)-5,6,7,8-tetrahydrofolate + L-serine [RHEA:15481]
Other members. Genes: F511_15549 (A0A2Z7A1S7)
